Organism: Pseudoclavibacter Marseille-Q3772, genome GCF_916618895.1 (Actinomycetota); 1 of 3 orthologous groups of one pathway present.

- LplA, Lipoate-protein ligase A (COG0095; EC 6.3.1.20): LG370_RS05775 (WP_225751835.1, 349 aa)
Not found in this genome: LipA (COG0320), LipB (COG0321)

Pathway or system: Lipoate biosynthesis.
